One subsystem of AGORA2 Bacillus clausii KSM K16, a genome-scale metabolic model of Bacillus clausii KSM K16, version 2.01: 17 reactions and 17 genes.

1. L-aspartate oxidase, EC 1.4.3.16
   L-aspartate + H2O + O2 => Hydrogen peroxide + Ammonium + Oxaloacetate  (cytosol)
   Genes: g.2880.peg.35
   MetaNetX MNXR81763

2. L-aspartate oxidase, EC 1.4.3.16
   L-aspartate + O2 => Hydrogen peroxide + H+ + Iminoaspartate  (cytosol)
   Genes: 66692.6.1644.peg
   MetaNetX MNXR81767

3. quinolinate synthase, EC 4.1.99.-
   Dihydroxyacetone phosphate + Iminoaspartate => 2 H2O + phosphate + quinolinate(2-)  (cytosol)
   Genes: 66692.6.1646.peg
   MetaNetX MNXR84092

4. Nicotinate-Nucleotide Diphosphorylase (Carboxylating), EC 2.4.2.19
   2 H+ + 5-Phospho-alpha-D-ribose 1-diphosphate + quinolinate(2-) => CO2 + Nicotinate D-ribonucleotide + Diphosphate  (cytosol)
   Genes: 66692.6.1645.peg
   Rhea 12736; KEGG R03348; MetaNetX MNXR101980

5. Nicotinate-Nucleotide Adenylyltransferase, EC 2.7.7.1, 2.7.7.18
   ATP + H+ + Nicotinate D-ribonucleotide => Deamino-NAD+ + Diphosphate  (cytosol)
   Genes: 66692.6.1744.peg
   Rhea 22863; KEGG R03005; MetaNetX MNXR101978

6. NAD synthase (nh3), EC 6.3.1.5, 6.3.5.1
   ATP + Deamino-NAD+ + Ammonium => AMP + H+ + NAD+ + Diphosphate  (cytosol)
   Genes: 66692.6.2295.peg
   Rhea 21191; KEGG R00189; MetaNetX MNXR101897

7. Nicotinate-nucleotide dimethylbenzimidazole phosphoribosyltransferase, EC 2.4.2.21
   5,6-Dimethylbenzimidazole + Nicotinate D-ribonucleotide => N1-(5-Phospho-alpha-D-ribosyl)-5,6-dimethylbenzimidazole + H+ + Nicotinate  (cytosol)
   MetaNetX MNXR3837

8. NAPRTase, EC 2.4.2.11
   H+ + Nicotinate + 5-Phospho-alpha-D-ribose 1-diphosphate => Nicotinate D-ribonucleotide + Diphosphate  (cytosol)
   Genes: g.2880.peg.3560
   MetaNetX MNXR101910

9. Nicotinate D-Ribonucleotide Phosphohydrolase, EC 3.1.3.-, 3.1.3.5
   H2O + Nicotinate D-ribonucleotide => Nicotinate D-ribonucleoside + phosphate  (cytosol)
   Genes: g.2880.peg.758 or g.2880.peg.125
   Rhea 30938; KEGG R03346; MetaNetX MNXR102027

10. nucleotide phosphatase, EC 2.4.2.1
   H+ + Nicotinate + alpha-D-Ribose 1-phosphate <=> Nicotinate D-ribonucleoside + phosphate  (cytosol)
   Genes: g.2880.peg.3605 or g.2880.peg.3321
   MetaNetX MNXR3856

11. L-aspartate oxidase, EC 1.4.3.16
   L-aspartate + FMN => Reduced FMN + H+ + Iminoaspartate  (cytosol)
   Genes: 66692.3.peg.1509

12. NAD Kinase, EC 2.7.1.23
   ATP + NAD+ => ADP + H+ + NADP+  (cytosol)
   Genes: g.2880.peg.1906
   Rhea 18632; KEGG R00104; MetaNetX MNXR101882

13. NAD kinase (dTTP), EC 2.7.1.23
   dTTP + NAD+ => dTDP + H+ + NADP+  (cytosol)
   Genes: g.2880.peg.1906
   MetaNetX MNXR94325

14. nicotinamide-nucleotide adenylyltransferase, EC 2.7.7.1, 2.7.7.18
   ATP + H+ + NMN => NAD+ + Diphosphate  (cytosol)
   Genes: g.2880.peg.228
   Rhea 21363; KEGG R00137; MetaNetX MNXR95841

15. NMN phosphatase, EC 3.1.3.2
   ADP + H+ + NMN => ATP + N-Ribosylnicotinamide  (cytosol)
   Genes: g.2880.peg.1957
   MetaNetX MNXR4644

16. Purine-Nucleoside Phosphorylase, EC 2.4.2.-, 2.4.2.1
   phosphate + N-Ribosylnicotinamide <=> H+ + Nicotinamide + alpha-D-Ribose 1-phosphate  (cytosol)
   Genes: (g.2880.peg.3321 or g.2880.peg.3605) or g.2880.peg.3321
   KEGG R02294; MetaNetX MNXR103048

17. nicotinamidase, EC 3.5.1.19
   H2O + Nicotinamide => Nicotinate + Ammonium  (cytosol)
   Genes: g.2880.peg.342 or g.2880.peg.2186
   MetaNetX MNXR83458

Genes: g.2880.peg.35, 66692.6.1644.peg, 66692.3.peg.1509, g.2880.peg.1906, 66692.6.2295.peg, g.2880.peg.3560, g.2880.peg.228, g.2880.peg.1957, g.2880.peg.342, g.2880.peg.2186, 66692.6.1744.peg, 66692.6.1645.peg, g.2880.peg.3605, g.2880.peg.3321, g.2880.peg.758, g.2880.peg.125, 66692.6.1646.peg

Subsystem: NAD metabolism